A KEGG organism pathway
Organism: Nannospalax galili (Upper Galilee mountains blind mole rat) (Eukaryotes > Animals > Mammals > Rodents)
Derived from the reference map by orthology, which does not show that the pathway is active here.

Interactions and regulation (reference wiring, genes placed by orthology):
Egfr activates Shc1.
Shc1 activates Sos2/Sos1.
Sos2/Sos1 activates Kras.
Kras activates Braf.
Braf binds Ywhaz/Ywhaq/Ywhab.
Braf phosphorylates Map2k1.
Map2k1 phosphorylates Mapk3/Mapk1.
Mapk3/Mapk1 inhibits Cic, Tle1 group (Tle1, Tle4, Tle3, Tle2, Tle6) and Etv6 by phosphorylation.
Mapk3/Mapk1 phosphorylates Ets1.
Ets1 induces expression of Prox1.
Tle1 group represses expression of Nr2e1.
Cic represses expression of Nr2e1.
Etv6 represses expression of Prox1.
Rasa1 inhibits Kras.
Ros1 activates Grb2 and Ptpn11.
Grb2 activates Sos2/Sos1.
Ptpn11 activates Grb2.
Spry2 inhibits Grb2.
Ppp2ca/Ppp2cb dephosphorylates Ksr2 and Braf.
Ksr2 binds Ywhaz/Ywhaq/Ywhab.
Cnksr2 activates Braf.
Cnksr2 binds Samd12/Samd10.
Ipo7 activates Mapk3/Mapk1.
Xpo1 inhibits Etv6.
Siah1 binds Tbl1xr1/Tbl1x.
Siah1 activates Ube2d1 group (Ube2d1, Ube2d4, Ube2d2, 103728838 [UBE2D], 103745838 [UBE2D]).
Frk phosphorylates Dok2.
Src phosphorylates Dok2.
Tec phosphorylates Dok2.
Rreb1 inhibits Jun.
Jun induces expression of Bmp4, Pfn2 group (Pfn2, Pfn3, Pfn4, Pfn1, 103732352 [PFN], 103743170 [PFN]) and Dusp10.
Dusp10 inhibits Mapk8/Mapk10/Mapk9 by dephosphorylation.
Mapk8/Mapk10/Mapk9 phosphorylates Jun.
Mapk8/Mapk10/Mapk9 inhibits Etv6 by phosphorylation.
Etv6 represses expression of Bmp4, Pfn2 group and Dusp10.
Rac1 activates Tnik and Map3k9.
Tnik phosphorylates Map3k9 and Map3k7.
Tnik binds Traf6.
Traf6 binds Map3k7.
Map3k7 phosphorylates Map2k7 and Map2k4.
Map2k4 phosphorylates Mapk8/Mapk10/Mapk9.
Map2k7 phosphorylates Mapk8/Mapk10/Mapk9.
Map3k9 phosphorylates Map2k7.
Ppm1b inhibits Map3k9 and Map3k7 by dephosphorylation.
Strn4/Strn/Strn3 binds Mapk8/Mapk10/Mapk9, Map2k7 and Jun.
Cyld activates Traf6.
Tab2 binds Traf6 and Map3k7.
Map3k4 phosphorylates Map2k3.
Map2k3 phosphorylates Mapk12 group (Mapk12, Mapk11, Mapk13, Mapk14).
Mapk12 group phosphorylates Atf2 and Mef2a.
Mapk12 group indirectly induces expression of Tbx2.
Atf2 induces expression of Duox2/Duox1.
Mef2a induces expression of Sod2.
Map3k5 phosphorylates Map2k3.
Map3k7 phosphorylates Map2k3.
Map3k9 phosphorylates Map2k3.
Bmp4 activates Bmpr1b.
Bmpr1b acts indirectly on Mapk12 group.

Genes:
Ets1 (103740682): ETS proto-oncogene 1, transcription factor [K02678]
Sos2 (103731514): SOS Ras/Rho guanine nucleotide exchange factor 2 [K03099]
Sos1 (103743944): SOS Ras/Rac guanine nucleotide exchange factor 1 [K03099]
Traf6 (103749513): TNF receptor associated factor 6 [K03175; EC 2.3.2.27]
Etv6 (103737790): ETS variant 6 [K03211]
Rasa1 (103739115): RAS p21 protein activator 1 [K04352]
Egfr (103748852): epidermal growth factor receptor [K04361; EC 2.7.10.1]
Grb2 (103732729): growth factor receptor bound protein 2 [K04364]
Braf (103726107): B-Raf proto-oncogene, serine/threonine kinase [K04365; EC 2.7.11.1]
Map2k1 (103736801): mitogen-activated protein kinase kinase 1 [K04368; EC 2.7.12.2]
Mapk3 (103726390): mitogen-activated protein kinase 3 [K04371; EC 2.7.11.24]
Mapk1 (103741442): mitogen-activated protein kinase 1 [K04371; EC 2.7.11.24]
Ppp2ca (103729809): protein phosphatase 2 catalytic subunit alpha [K04382; EC 3.1.3.16]
Ppp2cb (103743584): protein phosphatase 2 catalytic subunit beta [K04382; EC 3.1.3.16]
Rac1 (103726484): ras-related C3 botulinum toxin substrate 1 (rho family, small GTP binding protein Rac1) [K04392]
Tab2 (103731917): TGF-beta activated kinase 1/MAP3K7 binding protein 2 [K04404]
Map3k9 (103725874): mitogen-activated protein kinase kinase kinase 9 [K04417; EC 2.7.11.25]
Map3k5 (103724902): mitogen-activated protein kinase kinase kinase 5 [K04426; EC 2.7.11.25]
Map3k7 (103739547): mitogen-activated protein kinase kinase kinase 7 [K04427; EC 2.7.11.25]
Map3k4 (103737023): mitogen-activated protein kinase kinase kinase 4 [K04428; EC 2.7.11.25]
Map2k4 (103752052): mitogen-activated protein kinase kinase 4 [K04430; EC 2.7.12.2]
Map2k7 (103726522): mitogen-activated protein kinase kinase 7 [K04431; EC 2.7.12.2]
Map2k3 (103724822): mitogen-activated protein kinase kinase 3 [K04432; EC 2.7.12.2]
Mapk8 (103735023): mitogen-activated protein kinase 8 [K04440; EC 2.7.11.24]
Mapk10 (103748972): mitogen-activated protein kinase 10 [K04440; EC 2.7.11.24]
Mapk9 (103749366): mitogen-activated protein kinase 9 [K04440; EC 2.7.11.24]
Mapk12 (103735473): mitogen-activated protein kinase 12 [K04441; EC 2.7.11.24]
Mapk11 (103735474): mitogen-activated protein kinase 11 [K04441; EC 2.7.11.24]
Mapk13 (103739659): mitogen-activated protein kinase 13 [K04441; EC 2.7.11.24]
Mapk14 (103739660): mitogen-activated protein kinase 14 [K04441; EC 2.7.11.24]
Jun (103737138): Jun proto-oncogene, AP-1 transcription factor subunit [K04448]
Atf2 (103751761): activating transcription factor 2 [K04450]
Ppm1b (103725766): protein phosphatase, Mg2+/Mn2+ dependent 1B [K04461; EC 3.1.3.16]
Tle1 (103735707): transducin like enhancer of split 1 [K04497]
Tle4 (103735709): transducin like enhancer of split 4 [K04497]
Tle3 (103736829): transducin like enhancer of split 3 [K04497]
Tle2 (103737239): transducin like enhancer of split 2 [K04497]
Tle6 (103737396): transducin like enhancer of split 6 [K04497]
Siah1 (103725299): siah E3 ubiquitin protein ligase 1 [K04506; EC 2.3.2.27]
Tbl1xr1 (103738674): transducin beta like 1 X-linked receptor 1 [K04508]
Tbl1x (103745260): transducin beta like 1X-linked [K04508]
Sod2 (103734793): superoxide dismutase 2 [K04564; EC 1.15.1.1]
Bmp4 (103739231): bone morphogenetic protein 4 [K04662]
Ros1 (103736301): ROS proto-oncogene 1, receptor tyrosine kinase [K05088; EC 2.7.10.1]
Src (103752029): SRC proto-oncogene, non-receptor tyrosine kinase [K05704; EC 2.7.10.2]
Pfn2 (103730738): profilin 2 [K05759]
103732352: profilin-2-like [K05759]
Pfn3 (103732365): profilin 3 [K05759]
103743170: profilin-2-like [K05759]
Pfn4 (103746532): profilin family member 4 [K05759]
Pfn1 (103752201): profilin 1 [K05759]
Shc1 (103751254): SHC adaptor protein 1 [K06279]
103728838: ubiquitin-conjugating enzyme E2 D2B [K06689; EC 2.3.2.23]
Ube2d1 (103730742): ubiquitin conjugating enzyme E2 D1 [K06689; EC 2.3.2.23]
Ube2d4 (103734971): ubiquitin conjugating enzyme E2 D4 (putative) [K06689; EC 2.3.2.23]
Ube2d2 (103743082): ubiquitin conjugating enzyme E2 D2 [K06689; EC 2.3.2.23]
103745838: ubiquitin-conjugating enzyme E2 D3 [K06689; EC 2.3.2.23]
Ptpn11 (103745559): protein tyrosine phosphatase, non-receptor type 11 [K07293; EC 3.1.3.48]
Tec (103737874): tec protein tyrosine kinase [K07364; EC 2.7.10.2]
Kras (103736717): KRAS proto-oncogene, GTPase [K07827]
Nr2e1 (103747773): nuclear receptor subfamily 2 group E member 1 [K08545]
Cyld (103730125): CYLD lysine 63 deubiquitinase [K08601; EC 3.4.19.12]
Tnik (103731694): TRAF2 and NCK interacting kinase [K08840; EC 2.7.11.1]
Frk (103749327): fyn related Src family tyrosine kinase [K08892; EC 2.7.10.2]
Mef2a (103747184): myocyte enhancer factor 2A [K09260]
Tbx2 (103741751): T-box 2 [K10176]
Duox2 (103746898): dual oxidase 2 [K13411; EC 1.6.3.1, 1.11.1.-]
Duox1 (103746936): dual oxidase 1 [K13411; EC 1.6.3.1, 1.11.1.-]
Bmpr1b (103728063): bone morphogenetic protein receptor type 1B [K13578; EC 2.7.11.30]
Xpo1 (103743249): exportin 1 [K14290]
Ywhaz (103732836): tyrosine 3-monooxygenase/tryptophan 5-monooxygenase activation protein zeta [K16197]
Ywhaq (103747625): tyrosine 3-monooxygenase/tryptophan 5-monooxygenase activation protein theta [K16197]
Ywhab (103748391): tyrosine 3-monooxygenase/tryptophan 5-monooxygenase activation protein beta [K16197]
Spry2 (103746808): protein sprouty homolog 2 [K17383]
Cnksr2 (103736242): connector enhancer of kinase suppressor of Ras 2 [K17536]
Strn4 (103724668): striatin 4 [K17608]
Strn (103725279): striatin [K17608]
Strn3 (103738691): striatin 3 [K17608]
Ksr2 (103745522): kinase suppressor of ras 2 [K18529; EC 2.7.11.1]
Rreb1 (103732913): ras responsive element binding protein 1 [K20210]
Prox1 (103727063): prospero homeobox 1 [K20211]
Dusp10 (103726280): dual specificity phosphatase 10 [K20216; EC 3.1.3.16, 3.1.3.48]
Ipo7 (103750396): importin 7 [K20223]
Cic (103744599): capicua transcriptional repressor [K20225]
Dok2 (103748130): docking protein 2 [K20234]
Samd12 (103738136): sterile alpha motif domain-containing protein 10/12 [K28209]
Samd10 (103742277): sterile alpha motif domain-containing protein 10/12 [K28209]

Name of this pathway: MAPK signaling pathway - fly - Nannospalax galili (Upper Galilee mountains blind mole rat)
KEGG pathway ngi04013
Class: Environmental Information Processing > Signal transduction

The mitogen-activated protein kinase (MAPK) signaling cascades that are highly conserved from yeast to mammals use protein phosphorylation to convey signals intracellularly, and play a crucial role in mitosis, apoptosis, motility and metabolism. In fruit fly, three major classes of MAPK pathways have been distinguished with little or no redundancy, including extracellular signal-regulated kinase (ERK) / Rolled, c-Jun N-terminal kinase (JNK) / Bsk, and p38 kinase. Signals from growth factors or mitogens are dominantly transduced by the ERK pathway, whereas the JNK and p38 pathways are activated mostly by environmental stresses. The MAPK signaling cascades are typically linked to regulation of gene expression, because transcription factors are often the targets of regulatory phosphorylation events.
